EMBL GEMs Planifilum fulgidum DSM 44945: Pyruvate metabolism
Organism: Planifilum fulgidum DSM 44945
7 reactions and 6 genes.
The model file names no subsystems; reactions are grouped by the subsystem or pathway that their identifiers have in BiGG, VMH, KEGG or MetaCyc, so a group may be only a fragment of its pathway.

reaction | equation | compartment | EC | gene rule | PMID
ACS: Acetyl-CoA synthetase | Acetate + ATP + Coenzyme A -> Acetyl-CoA + AMP + Diphosphate | cytosol | 6.2.1.1 | WP_092037392.1 or WP_092038392.1 or (WP_092037214.1 and WP_092037392.1) | -
PTAr: Phosphotransacetylase | Acetyl-CoA + Phosphate <-> Acetyl phosphate + Coenzyme A | cytosol | 2.3.1.8 | - | -
ALR3: Aldose reductase (acetol) | Acetol + H+ + Nicotinamide adenine dinucleotide phosphate - reduced -> (S)-Propane-1,2-diol + Nicotinamide adenine dinucleotide phosphate | cytosol | - | - | -
OAADC: Oxaloacetate decarboxylase | H+ + Oxaloacetate -> CO2 + Pyruvate | cytosol | 4.1.1.3 | WP_092041657.1 | -
PYRDC: Pyruvate decarboxylase | H+ + Pyruvate -> Acetaldehyde + CO2 | cytosol | 4.1.1.1 | WP_092035784.1 | -
ALCD2ir: Alcohol dehydrogenase  reverse rxn  acetaldehyde   ethanol | Acetaldehyde + H+ + Nicotinamide adenine dinucleotide - reduced -> Ethanol + Nicotinamide adenine dinucleotide | cytosol | 1.1.1.71 | WP_092039184.1 | -
ALCD2x: Alcohol dehydrogenase (ethanol) | Ethanol + Nicotinamide adenine dinucleotide <-> Acetaldehyde + H+ + Nicotinamide adenine dinucleotide - reduced | cytosol | 1.1.1.71 | WP_092039184.1 | -